# Tyrosine metabolism - Salinicola sp. JS01
KEGG pathway sajs00350
Organism: Salinicola sp. JS01 (Prokaryotes > Bacteria > other Gammaproteobacteria > Salinicola)
The steps and any description are KEGG's general ones. This genome's genes are matched to them by orthology.
Class: Metabolism > Amino acid metabolism

Homoprotocatechuate degradation, homoprotocatechuate => 2-oxohept-3-enedioate (module M00533, partly present):
1. 3,4-Dihydroxyphenylacetate <=> 2-Hydroxy-5-carboxymethylmuconate semialdehyde. 3,4-Dihydroxyphenylacetate + Oxygen <=> 2-Hydroxy-5-carboxymethylmuconate semialdehyde (R03303, EC 1.13.11.15). Catalysed by 3,4-dihydroxyphenylacetate 2,3-dioxygenase: hpaD (QO259_17980).
2. 2-Hydroxy-5-carboxymethylmuconate semialdehyde <=> 5-Carboxymethyl-2-hydroxymuconate. 2-Hydroxy-5-carboxymethylmuconate semialdehyde + NAD+ + H2O <=> 5-Carboxymethyl-2-hydroxymuconate + NADH + H+ (R04418, EC 1.2.1.60). Catalysed by 5-carboxymethyl-2-hydroxymuconic-semialdehyde dehydrogenase: hpaE (QO259_17955).
3. 5-Carboxymethyl-2-hydroxymuconate <=> 5-Carboxy-2-oxohept-3-enedioate (R04379, EC 5.3.3.10). Catalysed by 5-carboxymethyl-2-hydroxymuconate isomerase: QO259_17930.
4. 5-Carboxy-2-oxohept-3-enedioate => 2-Hydroxyhepta-2,4-dienedioate. Reaction R04380. No gene is listed for this step.
5. 2-Hydroxyhepta-2,4-dienedioate <=> 2-Oxohept-3-enedioate. Reaction R04134. No gene is listed for this step.

Further reactions:
- L-Tyrosine <=> 3-(4-Hydroxyphenyl)pyruvate. L-Tyrosine + 2-Oxoglutarate <=> 3-(4-Hydroxyphenyl)pyruvate + L-Glutamate (R00734, EC 2.6.1.1, 2.6.1.9). Catalysed by aspartate aminotransferase: QO259_04245, QO259_13040; aspartate aminotransferase: QO259_10715; histidinol-phosphate aminotransferase: hisC (QO259_00580), QO259_19640.
- 3,4-Dihydroxyphenylacetaldehyde => 3,4-Dihydroxyphenylacetate. 3,4-Dihydroxyphenylacetaldehyde + NAD+ + H2O <=> 3,4-Dihydroxyphenylacetate + NADH + H+ (R03300, EC 1.2.1.39). Catalysed by phenylacetaldehyde dehydrogenase: QO259_17900.
- 4-Hydroxyphenylacetaldehyde <=> 4-Hydroxyphenylacetate. 4-Hydroxyphenylacetaldehyde + NAD+ + H2O <=> 4-Hydroxyphenylacetate + NADH + H+ (R02695, EC 1.2.1.39). Catalysed by phenylacetaldehyde dehydrogenase: QO259_17900.
- 2,4-Dihydroxyhept-2-enedioate => Succinate semialdehyde. Succinate semialdehyde + Pyruvate <=> 2,4-Dihydroxyhept-2-enedioate (R01647, EC 4.1.2.52). Catalysed by 4-hydroxy-2-oxoheptanedioate aldolase: QO259_11035, hpaI (QO259_17985).
- Succinate semialdehyde => Succinate. Succinate semialdehyde + NAD+ + H2O <=> Succinate + NADH + H+ (R00713, EC 1.2.1.16). Catalysed by succinate-semialdehyde dehydrogenase / glutarate-semialdehyde dehydrogenase: QO259_03445, QO259_05775, QO259_13735, gabD (QO259_17990).
- Succinate semialdehyde => Succinate. Succinate semialdehyde + NADP+ + H2O <=> Succinate + NADPH + H+ (R00714, EC 1.2.1.16, 1.2.1.79). Catalysed by succinate-semialdehyde dehydrogenase / glutarate-semialdehyde dehydrogenase: QO259_03445, QO259_05775, QO259_13735, gabD.
- 3,4-Dihydroxyphenylethyleneglycol <=> 3,4-Dihydroxymandelaldehyde. 3,4-Dihydroxyphenylethyleneglycol + NAD+ <=> 3,4-Dihydroxymandelaldehyde + NADH + H+ (R04880, EC 1.1.1.1). Catalysed by alcohol dehydrogenase: QO259_18210; S-(hydroxymethyl)glutathione dehydrogenase / alcohol dehydrogenase: QO259_04165.
